Fatty acid beta-oxidation in Kiloniella spongiae

Class: Lipid metabolism. Proteins placed by automatic annotation (unreviewed entries).

Member: long-chain-acyl-CoA dehydrogenase (EC 1.3.8.8); medium-chain acyl-CoA dehydrogenase (EC 1.3.8.7). Genes: fadE (WH96_11840, A0A0H2MIK8)
  a long-chain 2,3-saturated fatty acyl-CoA + oxidized [electron-transfer flavoprotein] + H(+) = a long-chain (2E)-enoyl-CoA + reduced [electron-transfer flavoprotein] [RHEA:17721]
  a medium-chain 2,3-saturated fatty acyl-CoA + oxidized [electron-transfer flavoprotein] + H(+) = a medium-chain (2E)-enoyl-CoA + reduced [electron-transfer flavoprotein] [RHEA:14477]
Member: 3-hydroxyacyl-CoA dehydrogenase (EC 1.1.1.35). Genes: WH96_11835 (A0A0H2MUR8)
  a (3S)-3-hydroxyacyl-CoA + NAD(+) = a 3-oxoacyl-CoA + NADH + H(+) [RHEA:22432]
